L-cysteine biosynthesis in Sphingopyxis lindanitolerans

Class: Amino-acid biosynthesis. Proteins placed by automatic annotation (unreviewed entries).

Sub-pathway: L-cysteine from L-serine
Step 2 of 2: cysteine synthase (EC 2.5.1.47). Genes: cysK (CVO77_18935, A0A2S8B3U9)
  O-acetyl-L-serine + hydrogen sulfide = L-cysteine + acetate [RHEA:14829]
